DUMP biosynthesis in Actinoplanes octamycinicus

Class: Pyrimidine metabolism. Proteins placed by automatic annotation (unreviewed entries).

Sub-pathway: dUMP from dCTP
Step 1 of 1: dCTP deaminase (dUMP-forming) (EC 3.5.4.30). Genes: dcd (BJY16_001651, A0A7W7GTX6)
  dCTP + 2 H2O = dUMP + NH4(+) + diphosphate [RHEA:19205]

Sub-pathway: dUMP from dCTP (dUTP route)
Step 2 of 2: dUTP diphosphatase (EC 3.6.1.23). Genes: dut (BJY16_000282, A0A7W7GRB1)
  dUTP + H2O = dUMP + diphosphate + H(+) [RHEA:10248]
